Organism: Equus caballus

Ligands in cell-cell communication lists:
1. APP: listed by ConnectomeDB2025; inferred from the human pair; PMID 19849849, 39351084
2. MIF: listed by ConnectomeDB2025; inferred from the human pair; PMID 12782713, 26039541
3. TIMP1 (Metalloproteinase inhibitor 1): listed by ConnectomeDB2025; inferred from the human pair; PMID 34391782

Receptor: CD74